Organism: Bathycoccus prasinos. Proteins placed by automatic annotation (unreviewed entries).

Member: tRNA 4-demethylwyosine synthase (AdoMet-dependent) (EC 4.1.3.44). Genes: Bathy09g03290 (K8FF00)
  N(1)-methylguanosine(37) in tRNA(Phe) + pyruvate + S-adenosyl-L-methionine = 4-demethylwyosine(37) in tRNA(Phe) + 5'-deoxyadenosine + L-methionine + CO2 + H2O [RHEA:36347]

Pathway: wybutosine-tRNA(Phe) biosynthesis (trna modification) in Bathycoccus prasinos.
